Organism: Zhihengliuella halotolerans. Proteins placed by automatic annotation (unreviewed entries).

Sub-pathway: glycine from L-threonine
Step 2 of 2: glycine C-acetyltransferase (EC 2.3.1.29). Genes: kbl (EV380_1575, A0A4Q8ACQ9)
  glycine + acetyl-CoA = (2S)-2-amino-3-oxobutanoate + CoA [RHEA:20736]

Pathway: L-threonine degradation via oxydo-reductase pathway (amino-acid degradation) in Zhihengliuella halotolerans.
